One subsystem of EMBL GEMs Plesiocystis pacifica SIR 1, a genome-scale metabolic model of Plesiocystis pacifica SIR 1: 7 reactions and 7 genes.
The model file names no subsystems; reactions are grouped by the subsystem or pathway that their identifiers have in BiGG, VMH, KEGG or MetaCyc, so a group may be only a fragment of its pathway.

reaction | equation | compartment | EC | gene rule | PMID
Acetyl CoA C acyltransferase  decanoyl CoA | Acetyl-CoA + Decanoyl CoA <=> 3-Oxododecanoyl-CoA + CoA | cytosol | 2.3.1.16 | WP_045116733.1 | -
Acetyl CoA C acyltransferase  dodecanoyl CoA | Acetyl-CoA + Dodecanoyl CoA n C120CoA <=> 3-Oxotetradecanoyl-CoA + CoA | cytosol | - | WP_045116733.1 | -
Acyl CoA dehydrogenase  2 methylbutnoyl CoA | O2 + 2 2-Methylbutanoyl-CoA => 2 H2O + 2 Trans-2-Methylbut-2-enoyl-CoA | cytosol | 1.3.99.2 | WP_006976312.1 or WP_086001789.1 | -
Acyl CoA dehydrogenase  decanoyl CoA | NAD+ + Decanoyl CoA <=> Trans-Dec-2-enoyl-CoA + H+ + NADH | cytosol | 1.1.1, 1.3.99.3 | WP_006976312.1 or WP_006976390.1 | -
Acyl CoA dehydrogenase  dodecanoyl CoA | NAD+ + Dodecanoyl CoA n C120CoA <=> H+ + NADH + Trans Dodec 2 enoyl CoA | cytosol | - | WP_006976312.1 or WP_006976390.1 | -
3 hydroxyacyl CoA dehydrogenase | NAD+ + 3-Hydroxy-2-methylpropanoate => H+ + NADH + S Methylmalonate semialdehyde | cytosol | - | WP_006974052.1 | -
B-ketoacyl synthetase (n-C14:0) | Acetyl-CoA + 17 H+ + 6 Malonyl-CoA + 12 NADPH => 6 CO2 + 7 CoA + 5 H2O + 12 NADP+ + Tetradecanoate (n-C14:0) | cytosol | 2.3.1.41 | WP_006970324.1 and WP_006972730.1 | -

Subsystem: Lipids